Organism: Paenibacillus borealis. Proteins placed by automatic annotation (unreviewed entries).

Sub-pathway: CoA from (R)-pantothenate
Step 1 of 5: pantothenate kinase (EC 2.7.1.33). Genes: coaX (PBOR_00320, A0A089L290)
  (R)-pantothenate + ATP = (R)-4'-phosphopantothenate + ADP + H(+) [RHEA:16373]
Step 3 of 5: phosphopantothenoylcysteine decarboxylase (EC 4.1.1.36); phosphopantothenate--cysteine ligase (CTP) (EC 6.3.2.5). Genes: coaBC (PBOR_15660, A0A089L9P0)
  N-[(R)-4-phosphopantothenoyl]-L-cysteine + H(+) = (R)-4'-phosphopantetheine + CO2 [RHEA:16793]
  (R)-4'-phosphopantothenate + L-cysteine + CTP = N-[(R)-4-phosphopantothenoyl]-L-cysteine + CMP + diphosphate + H(+) [RHEA:19397]
Step 4 of 5: pantetheine-phosphate adenylyltransferase (EC 2.7.7.3). Genes: coaD (PBOR_16825, A0A089LEC7)
  (R)-4'-phosphopantetheine + ATP + H(+) = 3'-dephospho-CoA + diphosphate [RHEA:19801]
Step 5 of 5: dephospho-CoA kinase (EC 2.7.1.24). Genes: coaE (PBOR_11775, A0A089L7S3)
  3'-dephospho-CoA + ATP = ADP + CoA + H(+) [RHEA:18245]

Pathway: coenzyme A biosynthesis (cofactor biosynthesis) in Paenibacillus borealis.
